# Nhlrc3
Organism: Mus musculus (translated from human by orthology)
Identifier: Q8CCH2
Protein name: NHL repeat-containing protein 3

Regulation collected from pathway and interaction resources:
Foxp3 (Forkhead box protein P3) regulates transcription of Nhlrc3 [HTRIdb; PMID 20554955]